A KEGG organism pathway
Organism: Mycolicibacterium smegmatis MC2 155 (Prokaryotes > Bacteria > Actinomycetota > Mycolicibacterium)
The steps and any description are KEGG's general ones. This genome's genes are matched to them by orthology.

Interactions and regulation (reference wiring, genes placed by orthology):
- Key: -> activation, -| inhibition, => induced expression, =| repressed expression, --- binding, -+- dissociation, ..> indirect effect, -/- lost interaction, ... state change.
- LJ00_01805 [nagZ] -| LJ00_18050 [blaI] (indirect effect)
- LJ00_18050 [blaI] =| LJ00_13230 [penP]/LJ00_30630 [penP]
- ampC -| beta-Lactam antibiotics
- beta-Lactam antibiotics -| LJ00_20985 [ftsI]
- beta-Lactam antibiotics -> LJ00_18055 [blaR1]
- LJ00_18055 [blaR1] -| LJ00_18050 [blaI]
- LJ00_13230 [penP]/LJ00_30630 [penP] -| beta-Lactam antibiotics

Genes:
- LJ00_01805: beta-glucosidase [K01207; EC 3.2.1.52]
- ampC (LJ00_19760): beta-lactamase/D-alanine carboxypeptidase [K01467; EC 3.5.2.6]
- LJ00_18055: Zn-dependent protease with chaperone function [K02172]
- LJ00_18050: transcriptional regulator [K02171]
- LJ00_13230: beta-lactamase [K17836; EC 3.5.2.6]
- LJ00_30630: beta-lactamase [K17836; EC 3.5.2.6]
- LJ00_20985: cell division protein FtsI [K03587; EC 3.4.16.4]

Name of this pathway: beta-Lactam resistance - Mycolicibacterium smegmatis MC2 155
KEGG pathway msb01501
Class: Human Diseases > Drug resistance: antimicrobial

Modules complete in this genome:
- beta-Lactam resistance, Bla system (M00627)
